Organism: Clostridium drakei. Proteins placed by automatic annotation (unreviewed entries).

Member: thymidylate synthase (FAD) (EC 2.1.1.148). Genes: thyX (B9W14_23720, A0A2U8DXH6)
  dUMP + (6R)-5,10-methylene-5,6,7,8-tetrahydrofolate + NADPH + H(+) = dTMP + (6S)-5,6,7,8-tetrahydrofolate + NADP(+) [RHEA:29043]

Pathway: dTTP biosynthesis (pyrimidine metabolism) in Clostridium drakei.
